UDP-alpha-D-glucuronate biosynthesis in Leifsonia aquatica

Class: Nucleotide-sugar biosynthesis. Proteins placed by automatic annotation (unreviewed entries).

Sub-pathway: UDP-alpha-D-glucuronate from UDP-alpha-D-glucose
Step 1 of 1: UDP-glucose 6-dehydrogenase (EC 1.1.1.22). Genes: FHX33_003580 (A0A7W4UYU7), FHX33_000034 (A0A7W4YHC7)
  UDP-alpha-D-glucose + 2 NAD(+) + H2O = UDP-alpha-D-glucuronate + 2 NADH + 3 H(+) [RHEA:23596]
